7,8-dihydroneopterin triphosphate biosynthesis in Paraburkholderia fynbosensis

Class: Cofactor biosynthesis. Proteins placed by automatic annotation (unreviewed entries).

Sub-pathway: 7,8-dihydroneopterin triphosphate from GTP
Step 1 of 1: GTP cyclohydrolase I (EC 3.5.4.16). Genes: folE (LMG27177_04329, A0A6J5GH57), folE2 (LMG27177_06387, A0A6J5GVL6)
  GTP + H2O = 7,8-dihydroneopterin 3'-triphosphate + formate + H(+) [RHEA:17473]
